# Porphyrin metabolism - Amycolatopsis keratiniphila
KEGG pathway aoi00860
Organism: Amycolatopsis keratiniphila (Prokaryotes > Bacteria > Actinomycetota > Amycolatopsis)
The steps and any description are KEGG's general ones. This genome's genes are matched to them by orthology.
Class: Metabolism > Metabolism of cofactors and vitamins

Cobalamin biosynthesis, aerobic, uroporphyrinogen III => precorrin 2 => cobyrinate a,c-diamide (module M00925, complete in this genome):
Step 1: Uroporphyrinogen III => Precorrin 2. 2 S-Adenosyl-L-methionine + Uroporphyrinogen III <=> 2 S-Adenosyl-L-homocysteine + Precorrin 2 (R03194, EC 2.1.1.107). Catalysed by uroporphyrin-III C-methyltransferase / precorrin-2 dehydrogenase / sirohydrochlorin ferrochelatase: cysG (AORI_3713); uroporphyrinogen III methyltransferase / synthase: cobA (AORI_0485).
Step 2: Precorrin 2 => Precorrin 3A. S-Adenosyl-L-methionine + Precorrin 2 <=> S-Adenosyl-L-homocysteine + Precorrin 3A + H+ (R03948, EC 2.1.1.130). Catalysed by precorrin-2 C20-methyltransferase / precorrin-3B C17-methyltransferase: cobI (AORI_1669).
Step 3: Precorrin 3A => Precorrin 3B. Precorrin 3A + Oxygen + NADH + H+ <=> Precorrin 3B + NAD+ + H2O (R05217, EC 1.14.13.83). Catalysed by precorrin-3B synthase: cobG (AORI_1667).
Step 4: Precorrin 3B => Precorrin 4. S-Adenosyl-L-methionine + Precorrin 3B <=> S-Adenosyl-L-homocysteine + Precorrin 4 (R05180, EC 2.1.1.131). Catalysed by precorrin-2 C20-methyltransferase / precorrin-3B C17-methyltransferase: cobI.
Step 5: Precorrin 4 => Precorrin 5. S-Adenosyl-L-methionine + Precorrin 4 <=> S-Adenosyl-L-homocysteine + Precorrin 5 (R05181, EC 2.1.1.133). Catalysed by precorrin-4/cobalt-precorrin-4 C11-methyltransferase: cobM (AORI_1676).
Step 6: Precorrin 5 => Precorrin 6X. Precorrin 6X + Acetate + S-Adenosyl-L-homocysteine <=> Precorrin 5 + S-Adenosyl-L-methionine + H2O (R05219, EC 2.1.1.152). Catalysed by precorrin-6A synthase: cobF (AORI_1819).
Step 7: Precorrin 6X => Precorrin 6Y. Precorrin 6Y + NADP+ <=> Precorrin 6X + NADPH + H+ (R05150, EC 1.3.1.54). Catalysed by precorrin-6A/cobalt-precorrin-6A reductase: cobK (AORI_1674).
Step 8: Precorrin 6Y => Precorrin 8X. 2 S-Adenosyl-L-methionine + Precorrin 6Y <=> 2 S-Adenosyl-L-homocysteine + Precorrin 8X + CO2 (R05149, EC 2.1.1.132). Catalysed by precorrin-6B C5,15-methyltransferase / cobalt-precorrin-6B C5,C15-methyltransferase: cobL (AORI_1677).
Step 9: Precorrin 8X <=> Hydrogenobyrinate (R05177, EC 5.4.99.61). Catalysed by precorrin-8X/cobalt-precorrin-8 methylmutase: cobH (AORI_1668).
Step 10: Hydrogenobyrinate => Hydrogenobyrinate a,c diamide. Hydrogenobyrinate + 2 L-Glutamine + 2 ATP + 2 H2O <=> Hydrogenobyrinate a,c diamide + 2 Orthophosphate + 2 L-Glutamate + 2 ADP (R05224, EC 6.3.5.9). Catalysed by cobyrinic acid a,c-diamide synthase: cobB (AORI_1680).
Step 11: Hydrogenobyrinate a,c diamide => Cob(II)yrinate a,c diamide. Hydrogenobyrinate a,c diamide + Cobalt ion + ATP + H2O <=> Cob(II)yrinate a,c diamide + Orthophosphate + ADP + H+ (R05227, EC 6.6.1.2). Catalysed by cobaltochelatase CobN: cobN (AORI_1656); cobaltochelatase CobS: cobS (AORI_4752); cobaltochelatase CobT: cobT (AORI_4753).

Cobalamin biosynthesis, cobyrinate a,c-diamide => cobalamin (module M00122, complete in this genome):
Step 1: Cob(II)yrinate a,c diamide => Adenosyl cobyrinate a,c diamide. 2 ATP + 2 Cob(II)yrinate a,c diamide + [Reduced NADPH---hemoprotein reductase] <=> 2 Triphosphate + 2 Adenosyl cobyrinate a,c diamide + [Oxidized NADPH---hemoprotein reductase] (R12184, EC 2.5.1.17). Catalysed by cob(I)alamin adenosyltransferase: cobA (AORI_6555); cob(I)alamin adenosyltransferase: cobO (AORI_1679).
Step 2: Adenosyl cobyrinate a,c diamide => Adenosyl cobyrinate hexaamide. Adenosyl cobyrinate a,c diamide + 4 L-Glutamine + 4 ATP + 4 H2O <=> Adenosyl cobyrinate hexaamide + 4 L-Glutamate + 4 Orthophosphate + 4 ADP (R05225, EC 6.3.5.10). Catalysed by adenosylcobyric acid synthase: cobQ (AORI_1689).
Step 3: Adenosyl cobyrinate hexaamide => Adenosyl cobinamide. ATP + Adenosyl cobyrinate hexaamide + (R)-1-Aminopropan-2-ol <=> ADP + Orthophosphate + Adenosyl cobinamide (R07302, EC 6.3.1.10). Catalysed by adenosylcobinamide-phosphate synthase: cobD (AORI_1159), cobD (AORI_1688).
Step 4: Adenosyl cobinamide => Adenosyl cobinamide phosphate. Adenosyl cobinamide + ATP <=> Adenosyl cobinamide phosphate + ADP (R05221, EC 2.7.1.156). Catalysed by adenosylcobinamide kinase / adenosylcobinamide-phosphate guanylyltransferase: cobP (AORI_1687). Alternatively: Adenosyl cobinamide + GTP <=> Adenosyl cobinamide phosphate + GDP (R06558, EC 2.7.1.156). Catalysed by adenosylcobinamide kinase / adenosylcobinamide-phosphate guanylyltransferase: cobP.
  Alternative to steps 3-4: Adenosyl cobyrinate hexaamide => Adenosyl cobinamide phosphate. Adenosyl cobyrinate hexaamide + D-1-Aminopropan-2-ol O-phosphate + ATP <=> Adenosyl cobinamide phosphate + ADP + Orthophosphate (R06529, EC 6.3.1.10). Catalysed by adenosylcobinamide-phosphate synthase: cobD.
Step 5: Adenosyl cobinamide phosphate => Adenosine-GDP-cobinamide. Adenosyl cobinamide phosphate + GTP <=> Adenosine-GDP-cobinamide + Diphosphate (R05222, EC 2.7.7.62). Catalysed by adenosylcobinamide kinase / adenosylcobinamide-phosphate guanylyltransferase: cobP.
Step 6: New starting compound: Dimethylbenzimidazole => N1-(5-Phospho-alpha-D-ribosyl)-5,6-dimethylbenzimidazole. Nicotinate D-ribonucleotide + Dimethylbenzimidazole <=> Nicotinate + N1-(5-Phospho-alpha-D-ribosyl)-5,6-dimethylbenzimidazole + H+ (R04148, EC 2.4.2.21). Catalysed by nicotinate-nucleotide--dimethylbenzimidazole phosphoribosyltransferase: cobU (AORI_5750), cobU (AORI_1686).
Step 7: N1-(5-Phospho-alpha-D-ribosyl)-5,6-dimethylbenzimidazole => alpha-Ribazole. N1-(5-Phospho-alpha-D-ribosyl)-5,6-dimethylbenzimidazole + H2O <=> alpha-Ribazole + Orthophosphate (R04594, EC 3.1.3.73). Catalysed by ribonuclease H / adenosylcobalamin/alpha-ribazole phosphatase: AORI_1167.
Step 8: Adenosine-GDP-cobinamide + alpha-Ribazole => Cobamide coenzyme. Cobamide coenzyme + GMP <=> Adenosine-GDP-cobinamide + alpha-Ribazole (R05223, EC 2.7.8.26). Catalysed by adenosylcobinamide-GDP ribazoletransferase: cobS (AORI_1685).

Heme biosynthesis, bacteria, glutamyl-tRNA => coproporphyrin III => heme (module M00926, complete in this genome):
Step 1: L-Glutamyl-tRNA(Glu) => (S)-4-Amino-5-oxopentanoate. L-Glutamyl-tRNA(Glu) + NADPH + H+ <=> (S)-4-Amino-5-oxopentanoate + tRNA(Glu) + NADP+ (R04109, EC 1.2.1.70). Catalysed by glutamyl-tRNA reductase: hemA (AORI_0483).
Step 2: (S)-4-Amino-5-oxopentanoate => 5-Aminolevulinate. 5-Aminolevulinate <=> (S)-4-Amino-5-oxopentanoate (R02272, EC 5.4.3.8). Catalysed by glutamate-1-semialdehyde 2,1-aminomutase: hemL (AORI_0569), hemL (AORI_0493).
Step 3: 5-Aminolevulinate => Porphobilinogen. 2 5-Aminolevulinate <=> Porphobilinogen + 2 H2O (R00036, EC 4.2.1.24). Catalysed by porphobilinogen synthase: hemB (AORI_0488).
Step 4: Porphobilinogen => Hydroxymethylbilane. 4 Porphobilinogen + H2O <=> Hydroxymethylbilane + 4 Ammonia (R00084, EC 2.5.1.61). Catalysed by hydroxymethylbilane synthase: hemC (AORI_0484).
Step 5: Hydroxymethylbilane => Uroporphyrinogen III. Hydroxymethylbilane <=> Uroporphyrinogen III + H2O (R03165, EC 4.2.1.75). Catalysed by uroporphyrinogen-III synthase: hemD (AORI_1120), hemD (AORI_1115); uroporphyrinogen III methyltransferase / synthase: cobA.
Step 6: Uroporphyrinogen III => Coproporphyrinogen III. Uroporphyrinogen III <=> Coproporphyrinogen III + 4 CO2 (R03197, EC 4.1.1.37). Catalysed by uroporphyrinogen decarboxylase: hemE (AORI_2630).
Step 7: Coproporphyrinogen III => Coproporphyrin III. Coproporphyrinogen III + 3 Oxygen <=> Coproporphyrin III + 3 Hydrogen peroxide (R04178, EC 1.3.3.15). Catalysed by protoporphyrinogen/coproporphyrinogen III oxidase: hemY (AORI_2631), hemY (AORI_5297).
Step 8: Coproporphyrin III => Fe-coproporphyrin III. Fe-coproporphyrin III + 2 H+ <=> Coproporphyrin III + Fe2+ (R11329, EC 4.99.1.9). Catalysed by protoporphyrin/coproporphyrin ferrochelatase: hemH (AORI_3785).
Step 9: Fe-coproporphyrin III => Heme. Fe-coproporphyrin III + 2 Hydrogen peroxide <=> Heme + 2 CO2 + 4 H2O (R11522, EC 1.3.98.5). Catalysed by hydrogen peroxide-dependent heme synthase: AORI_2632.

Siroheme biosynthesis, glutamyl-tRNA => siroheme (module M00846, complete in this genome):
Step 1: L-Glutamyl-tRNA(Glu) => (S)-4-Amino-5-oxopentanoate. Reaction R04109 (hemA), as in step 1 of module M00926.
Step 2: (S)-4-Amino-5-oxopentanoate => 5-Aminolevulinate. Reaction R02272 (hemL), as in step 2 of module M00926.
Step 3: 5-Aminolevulinate => Porphobilinogen. Reaction R00036 (hemB), as in step 3 of module M00926.
Step 4: Porphobilinogen => Hydroxymethylbilane. Reaction R00084 (hemC), as in step 4 of module M00926.
Step 5: Hydroxymethylbilane => Uroporphyrinogen III. Reaction R03165 (hemD, cobA), as in step 5 of module M00926.
Step 6: Uroporphyrinogen III => Precorrin 2. Reaction R03194 (cysG, cobA), as in step 1 of module M00925.
Step 7: Precorrin 2 => Sirohydrochlorin. Precorrin 2 + NAD+ <=> Sirohydrochlorin + NADH + H+ (R03947, EC 1.3.1.76). Catalysed by uroporphyrin-III C-methyltransferase / precorrin-2 dehydrogenase / sirohydrochlorin ferrochelatase: cysG.
Step 8: Sirohydrochlorin => Siroheme. Siroheme + 2 H+ <=> Fe2+ + Sirohydrochlorin (R02864, EC 4.99.1.4). Catalysed by uroporphyrin-III C-methyltransferase / precorrin-2 dehydrogenase / sirohydrochlorin ferrochelatase: cysG.

Heme biosynthesis, plants and bacteria, glutamate => heme (module M00121, partly present):
Step 1: L-Glutamate => L-Glutamyl-tRNA(Glu). tRNA(Glu) + L-Glutamate + ATP <=> L-Glutamyl-tRNA(Glu) + Diphosphate + AMP (R05578, EC 6.1.1.17). Catalysed by glutamyl-tRNA synthetase: gltX (AORI_5208).
Step 2: L-Glutamyl-tRNA(Glu) => (S)-4-Amino-5-oxopentanoate. Reaction R04109 (hemA), as in step 1 of module M00926.
Step 3: (S)-4-Amino-5-oxopentanoate => 5-Aminolevulinate. Reaction R02272 (hemL), as in step 2 of module M00926.
Step 4: 5-Aminolevulinate => Porphobilinogen. Reaction R00036 (hemB), as in step 3 of module M00926.
Step 5: Porphobilinogen => Hydroxymethylbilane. Reaction R00084 (hemC), as in step 4 of module M00926.
Step 6: Hydroxymethylbilane => Uroporphyrinogen III. Reaction R03165 (hemD, cobA), as in step 5 of module M00926.
Step 7: Uroporphyrinogen III => Coproporphyrinogen III. Reaction R03197 (hemE), as in step 6 of module M00926.
Step 8: Coproporphyrinogen III => Protoporphyrinogen IX. Reaction R03220 or R06895. No gene is listed for this step.
Step 9: Protoporphyrinogen IX => Protoporphyrin. Protoporphyrinogen IX + 3 Oxygen <=> Protoporphyrin + 3 Hydrogen peroxide (R03222, EC 1.3.3.4). Catalysed by protoporphyrinogen/coproporphyrinogen III oxidase: hemY. Alternatively: Protoporphyrinogen IX + 3 Quinone <=> Protoporphyrin + 3 Hydroquinone (R09489, EC 1.3.5.3). Catalysed by menaquinone-dependent protoporphyrinogen oxidase: hemG (AORI_5273), hemG (AORI_4637).
Step 10: Protoporphyrin => Heme. Protoporphyrin + Fe2+ <=> Heme + 2 H+ (R00310, EC 4.98.1.1). Catalysed by protoporphyrin/coproporphyrin ferrochelatase: hemH.

Further reactions:
  Cobalt-sirohydrochlorin => Cobalt-factor III. Cobalt-sirohydrochlorin + S-Adenosyl-L-methionine <=> Cobalt-factor III + S-Adenosyl-L-homocysteine (R05808, EC 2.1.1.151). Catalysed by precorrin-2 C20-methyltransferase / precorrin-3B C17-methyltransferase: cobI.
  Cobalt-precorrin 4 => Cobalt-precorrin 5A. Cobalt-precorrin 4 + S-Adenosyl-L-methionine <=> Cobalt-precorrin 5A + S-Adenosyl-L-homocysteine (R05810, EC 2.1.1.271). Catalysed by precorrin-4/cobalt-precorrin-4 C11-methyltransferase: cobM.
  Cobalt-precorrin 6 => Cobalt-dihydro-precorrin 6. Cobalt-precorrin 6 + NADH + H+ <=> Cobalt-dihydro-precorrin 6 + NAD+ (R05812, EC 1.3.1.106). Catalysed by precorrin-6A/cobalt-precorrin-6A reductase: cobK.
  Cobalt-dihydro-precorrin 6 => Cobalt-precorrin 7. Cobalt-dihydro-precorrin 6 + S-Adenosyl-L-methionine <=> Cobalt-precorrin 7 + S-Adenosyl-L-homocysteine + CO2 (R07774, EC 2.1.1.196). Catalysed by precorrin-6B C5,15-methyltransferase / cobalt-precorrin-6B C5,C15-methyltransferase: cobL.
  Cobalt-precorrin 7 => Cobalt-precorrin 8. Cobalt-precorrin 7 + S-Adenosyl-L-methionine <=> Cobalt-precorrin 8 + S-Adenosyl-L-homocysteine (R07775, EC 2.1.1.289). Catalysed by precorrin-6B C5,15-methyltransferase / cobalt-precorrin-6B C5,C15-methyltransferase: cobL.
  Cobalt-precorrin 8 <=> Cobyrinate (R05814, EC 5.4.99.60). Catalysed by precorrin-8X/cobalt-precorrin-8 methylmutase: cobH.
  Cobyrinate => Cob(II)yrinate a,c diamide. Cobyrinate + 2 L-Glutamine + 2 ATP + 2 H2O <=> Cob(II)yrinate a,c diamide + 2 L-Glutamate + 2 ADP + 2 Orthophosphate (R05815, EC 6.3.5.11). Catalysed by cobyrinic acid a,c-diamide synthase: cobB.
  Glycine => 5-Aminolevulinate. Succinyl-CoA + Glycine <=> 5-Aminolevulinate + CoA + CO2 (R00830, EC 2.3.1.37). Catalysed by 5-aminolevulinate synthase: AORI_2942.
  Cob(I)yrinate a,c diamide => Adenosyl cobyrinate a,c diamide. Cob(I)yrinate a,c diamide + ATP <=> Adenosyl cobyrinate a,c diamide + Triphosphate (R05220, EC 2.5.1.17). Catalysed by cob(I)alamin adenosyltransferase: cobA; cob(I)alamin adenosyltransferase: cobO.
  Uroporphyrinogen I => Coproporphyrinogen I. Uroporphyrinogen I <=> Coproporphyrinogen I + 4 CO2 (R04972, EC 4.1.1.37). Catalysed by uroporphyrinogen decarboxylase: hemE.
  Protoporphyrin => Magnesium protoporphyrin. ATP + Protoporphyrin + Magnesium cation + H2O <=> ADP + Orthophosphate + Magnesium protoporphyrin + 2 H+ (R03877, EC 6.6.1.1). Catalysed by magnesium chelatase subunit D: chlD (AORI_1678); magnesium chelatase subunit I: chlI (AORI_3791).
  Fe2+ => Fe3+. Oxygen + 4 Fe2+ + 4 H+ <=> 4 Fe3+ + 2 H2O (R00078, EC 1.16.3.1). Catalysed by bacterioferritin B: AORI_0146.
  Biliverdin => Bilirubin. Bilirubin + Oxidised coenzyme F420-(gamma-Glu)n <=> Biliverdin + Reduced coenzyme F420-(gamma-Glu)n (R12481, EC 1.3.98.-). Catalysed by F420H(2)-dependent biliverdin reductase: AORI_1600.
  Heme => Heme O. Heme + H2O + trans,trans-Farnesyl diphosphate <=> Heme O + Diphosphate (R07411, EC 2.5.1.141). Catalysed by heme o synthase: cyoE (AORI_2797).
  Heme O => Heme A. Heme O + H2O + 2 Acceptor <=> Heme A + 2 Reduced acceptor (R07412, EC 1.17.99.9). Catalysed by heme a synthase: AORI_2806.
  Heme => Biliverdin + Fe2+. Heme + 6 Reduced ferredoxin + 3 Oxygen + 6 H+ <=> Biliverdin + Fe2+ + CO + 6 Oxidized ferredoxin + 3 H2O (R11579, EC 1.14.15.20). Catalysed by heme oxygenase (biliverdin-producing, ferredoxin): hmuO (AORI_7263).
  Cob(I)alamin => Cobamide coenzyme. ATP + Cob(I)alamin <=> Triphosphate + Cobamide coenzyme (R01492, EC 2.5.1.17). Catalysed by cob(I)alamin adenosyltransferase: cobA; cob(I)alamin adenosyltransferase: cobO.
  Cobinamide => Adenosyl cobinamide. ATP + Cobinamide <=> Triphosphate + Adenosyl cobinamide (R07268, EC 2.5.1.17). Catalysed by cob(I)alamin adenosyltransferase: cobA; cob(I)alamin adenosyltransferase: cobO.

Modules complete in this genome:
  Cobalamin biosynthesis, cobyrinate a,c-diamide => cobalamin (M00122)
  Siroheme biosynthesis, glutamyl-tRNA => siroheme (M00846)
  Heme biosynthesis, bacteria, glutamyl-tRNA => coproporphyrin III => heme (M00926)
  Cobalamin biosynthesis, aerobic, uroporphyrinogen III => precorrin 2 => cobyrinate a,c-diamide (M00925)
